# Vitamin B6 metabolism - Bactrocera dorsalis (oriental fruit fly)
KEGG pathway bdr00750
Organism: Bactrocera dorsalis (oriental fruit fly) (Eukaryotes > Animals > Insects > Diptera)
Projected from a reference pathway through KEGG orthologs, so not all of it need apply to this organism.
Class: Metabolism > Metabolism of cofactors and vitamins

[Reactions]
  2-Oxo-3-hydroxy-4-phosphobutanoate <=> O-Phospho-4-hydroxy-L-threonine. O-Phospho-4-hydroxy-L-threonine + 2-Oxoglutarate <=> 2-Oxo-3-hydroxy-4-phosphobutanoate + L-Glutamate (R05085, EC 2.6.1.52). Catalysed by phosphoserine aminotransferase: 105227571.
  Pyridoxine phosphate => Pyridoxal phosphate. Pyridoxine phosphate + Oxygen <=> Hydrogen peroxide + Pyridoxal phosphate (R00278, EC 1.4.3.5). Catalysed by pyridoxamine 5'-phosphate oxidase: sgll (105230296).
  Pyridoxal => Pyridoxal phosphate. ATP + Pyridoxal <=> ADP + Pyridoxal phosphate (R00174, EC 2.7.1.35). Catalysed by pyridoxine kinase: 105225140.
  Pyridoxal phosphate => Pyridoxal. Pyridoxal phosphate + H2O <=> Pyridoxal + Orthophosphate (R00173, EC 3.1.3.74). Catalysed by pyridoxal phosphate phosphatase PHOSPHO2: 105228894, 105230402, 105230407.
  Pyridoxine <=> Pyridoxal. Pyridoxine + Oxygen <=> Pyridoxal + Hydrogen peroxide (R01711, EC 1.4.3.5). Catalysed by pyridoxamine 5'-phosphate oxidase: sgll.
  Pyridoxine => Pyridoxine phosphate. ATP + Pyridoxine <=> ADP + Pyridoxine phosphate (R01909, EC 2.7.1.35). Catalysed by pyridoxine kinase: 105225140.
  Pyridoxine phosphate => Pyridoxine. Pyridoxine + Orthophosphate <=> Pyridoxine phosphate + H2O (R01911, EC 3.1.3.74). Catalysed by pyridoxal phosphate phosphatase PHOSPHO2: 105228894, 105230402, 105230407.
  Pyridoxamine phosphate => Pyridoxal phosphate. Pyridoxamine phosphate + H2O + Oxygen <=> Pyridoxal phosphate + Ammonia + Hydrogen peroxide (R00277, EC 1.4.3.5). Catalysed by pyridoxamine 5'-phosphate oxidase: sgll.
  Pyridoxamine <=> Pyridoxal. Pyridoxamine + H2O + Oxygen <=> Pyridoxal + Ammonia + Hydrogen peroxide (R01710, EC 1.4.3.5). Catalysed by pyridoxamine 5'-phosphate oxidase: sgll.
  Pyridoxamine => Pyridoxamine phosphate. ATP + Pyridoxamine <=> ADP + Pyridoxamine phosphate (R02493, EC 2.7.1.35). Catalysed by pyridoxine kinase: 105225140.
  Pyridoxamine phosphate => Pyridoxamine. Pyridoxamine + Orthophosphate <=> Pyridoxamine phosphate + H2O (R02494, EC 3.1.3.74). Catalysed by pyridoxal phosphate phosphatase PHOSPHO2: 105228894, 105230402, 105230407.
